# Two-component system - Staphylococcus sp. AntiMn-1
KEGG pathway stap02020
Organism: Staphylococcus sp. AntiMn-1 (Prokaryotes > Bacteria > Bacilli > Staphylococcus)
Genes are placed on KEGG's reference pathway by orthology. The organism may not use every step.
Only part of this genome's gene assignments is listed here.
Class: Environmental Information Processing > Signal transduction

Interactions and regulation (reference wiring, genes placed by orthology):
Key: -> activation, -| inhibition, => induced expression, =| repressed expression, --- binding, -+- dissociation, ..> indirect effect, -/- lost interaction, ... state change.
Orthophosphate is linked to AOB58_256 [phoR] (relation type not given)
AOB58_256 [phoR] -> AOB58_255 [phoB1] (phosphorylation)
AOB58_255 [phoB1] => AOB58_2433 [ALP]
AOB58_92 [vraS] -> AOB58_93 [vraR] (phosphorylation)
AOB58_1820 [vicK] -> AOB58_1819 [vicR] (phosphorylation)
AOB58_447 [resD] => AOB58_886 [COX15]
Oxygen is linked to AOB58_2346 [nreB] (relation type not given)
AOB58_2346 [nreB] -> AOB58_2347 [nreC] (phosphorylation)
AOB58_2347 [nreC] => AOB58_2348 [narT]; AOB58_2346 [nreB]; AOB58_2347 [nreC]; AOB58_2341 [narG]; AOB58_2342 [narH]; AOB58_2344 [narI]
(S)-Malate is linked to AOB58_1832 [yufL] (relation type not given)
AOB58_1832 [yufL] -> AOB58_1833 [malR]
AOB58_1833 [malR] => AOB58_1835 [ME2]/AOB58_247 [ME2]; AOB58_1834 [maeN]
AOB58_32 [agrD] is linked to AOB58_31 [agrC] via AIP-1/AIP-2/AIP-3
AOB58_31 [agrC] -> AOB58_30 [agrA] (phosphorylation)

Genes:
AOB58_1835: malic enzyme [K00027; EC 1.1.1.38]
AOB58_247: malic enzyme [K00027; EC 1.1.1.38]
AOB58_2341: nitrate reductase / nitrite oxidoreductase, alpha subunit [K00370; EC 1.7.5.1, 1.7.99.-]
AOB58_2342: nitrate reductase / nitrite oxidoreductase, beta subunit [K00371; EC 1.7.5.1, 1.7.99.-]
AOB58_2344: nitrate reductase gamma subunit [K00374; EC 1.7.5.1, 1.7.99.-]
AOB58_914: cytochrome bd ubiquinol oxidase subunit I [K00425; EC 7.1.1.7]
AOB58_913: cytochrome bd ubiquinol oxidase subunit II [K00426; EC 7.1.1.7]
AOB58_1356: hypothetical protein [K00626; EC 2.3.1.9]
AOB58_2188: hypothetical protein [K00626; EC 2.3.1.9]
AOB58_2433: alkaline phosphatase [K01077; EC 3.1.3.1]
AOB58_2636: hypothetical protein [K01791; EC 5.1.3.14]
AOB58_622: hypothetical protein [K01915; EC 6.3.1.2]
AOB58_546: phosphate transport system substrate-binding protein [K02040]
AOB58_886: heme a synthase [K02259; EC 1.17.99.9]
AOB58_1798: chromosomal replication initiator protein [K02313]
AOB58_1062: D-alanine--poly(phosphoribitol) ligase subunit 1 [K03367; EC 6.1.1.13]
AOB58_1059: D-alanine transfer protein [K03740]
AOB58_216: serine protease Do [K04771; EC 3.4.21.107]
AOB58_72: zinc D-Ala-D-Ala carboxypeptidase [K07260; EC 3.4.17.14]
AOB58_256: two-component system, OmpR family, phosphate regulon sensor histidine kinase PhoR [K07636; EC 2.7.13.3]
AOB58_1820: two-component system, OmpR family, sensor histidine kinase VicK [K07652; EC 2.7.13.3]
AOB58_255: two-component system, OmpR family, alkaline phosphatase synthesis response regulator PhoP [K07658]
AOB58_1819: two-component system, OmpR family, response regulator VicR [K07668]
AOB58_92: two-component system, NarL family, vancomycin resistance sensor histidine kinase VraS [K07681; EC 2.7.13.3]
AOB58_2346: two-component system, NarL family, sensor histidine kinase NreB [K07683; EC 2.7.13.3]
AOB58_93: two-component system, NarL family, vancomycin resistance associated response regulator VraR [K07694]
AOB58_2347: two-component system, NarL family, response regulator NreC [K07696]
AOB58_31: two-component system, LytTR family, sensor histidine kinase AgrC [K07706; EC 2.7.13.3]
AOB58_30: two-component system, LytTR family, response regulator AgrA [K07707]
AOB58_447: two-component system, OmpR family, response regulator ResD [K07775]
AOB58_2098: putative tricarboxylic transport membrane protein [K07794]
AOB58_32: AgrD protein [K07800]
AOB58_33: accessory gene regulator B [K07813]
AOB58_2385: hemin transport system permease protein [K09813]
AOB58_2386: hemin transport system ATP-binding protein [K09814; EC 7.6.2.-]
AOB58_1433: acyl-lipid omega-6 desaturase (Delta-12 desaturase) [K10255; EC 1.14.19.23, 1.14.19.45]
AOB58_2348: MFS transporter, NNP family, putative nitrate transporter [K10850]
AOB58_1832: two-component system, CitB family, sensor histidine kinase MalK [K11614; EC 2.7.13.3]
AOB58_1833: two-component system, CitB family, response regulator MalR [K11615]
AOB58_1834: malate:Na+ symporter [K11616]
AOB58_2152: bacitracin transport system ATP-binding protein [K11631]
AOB58_2153: bacitracin transport system permease protein [K11632]
AOB58_1904: TRAP-type transport system periplasmic protein [K11688]
AOB58_1060: D-alanine--poly(phosphoribitol) ligase subunit 2 [K14188; EC 6.1.1.13]
AOB58_579: phosphatidylglycerol lysyltransferase [K14205; EC 2.3.2.3]
AOB58_1270: two-component system, OmpR family, sensor histidine kinase GraS [K19077; EC 2.7.13.3]
AOB58_96: low molecular weight protein-tyrosine phosphatase [K25307; EC 3.1.3.48]
